L-phenylalanine degradation in Lutibacter profundi

Class: Amino-acid degradation. Proteins placed by automatic annotation (unreviewed entries).

Other members. Genes: Lupro_01845 (A0A0X8G4T8)
